Organism: Brachypodium distachyon
Source: PlantRegMap
Method: promoter scan with the factor's binding motif, no further support

Genes with the motif in their promoter (409):
Bradi1g00517, Bradi1g03555, Bradi1g04720, Bradi1g05030, Bradi1g05192, Bradi1g05296, Bradi1g05467, Bradi1g06042, Bradi1g06230, Bradi1g06380, Bradi1g06720, Bradi1g07195, Bradi1g07340, Bradi1g07717, Bradi1g08157, Bradi1g08930, Bradi1g10300, Bradi1g10810, Bradi1g12190, Bradi1g12350, Bradi1g12610, Bradi1g12620, Bradi1g12715, Bradi1g13200, Bradi1g13356,
Bradi1g13373, Bradi1g13610, Bradi1g14430, Bradi1g14495, Bradi1g16740, Bradi1g17200, Bradi1g18090, Bradi1g18370, Bradi1g20220, Bradi1g20320, Bradi1g20980, Bradi1g21080, Bradi1g23070, Bradi1g24740, Bradi1g25410, Bradi1g25564, Bradi1g25795, Bradi1g25860, Bradi1g27558, Bradi1g28198, Bradi1g28723, Bradi1g28737, Bradi1g28980, Bradi1g29464, Bradi1g29467,
Bradi1g29500, Bradi1g29930, Bradi1g31613, Bradi1g31780, Bradi1g31816, Bradi1g31950, Bradi1g32671, Bradi1g33375, Bradi1g34513, Bradi1g35270, Bradi1g35285, Bradi1g36800, Bradi1g38350, Bradi1g38356, Bradi1g38680, Bradi1g40290, Bradi1g41740, Bradi1g42516, Bradi1g42850, Bradi1g43255, Bradi1g44147, Bradi1g46750, Bradi1g47523, Bradi1g48570, Bradi1g49015,
Bradi1g49140, Bradi1g51108, Bradi1g51177, Bradi1g51206, Bradi1g52150, Bradi1g52330, Bradi1g52407, Bradi1g52500, Bradi1g53110, Bradi1g54690, Bradi1g55080, Bradi1g56700, Bradi1g57180, Bradi1g57190, Bradi1g57717, Bradi1g57870, Bradi1g57875, Bradi1g58087, Bradi1g58100, Bradi1g58240, Bradi1g58290, Bradi1g58820, Bradi1g61365, Bradi1g62170, Bradi1g62890,
Bradi1g63003, Bradi1g63030, Bradi1g63630, Bradi1g63645, Bradi1g64015, Bradi1g64444, Bradi1g64603, Bradi1g66372, Bradi1g66527, Bradi1g66533, Bradi1g67620, Bradi1g69125, Bradi1g69136, Bradi1g69393, Bradi1g71425, Bradi1g72590, Bradi1g72595, Bradi1g73915, Bradi1g74680, Bradi1g75440, Bradi1g76217, Bradi1g76460, Bradi2g00992, Bradi2g03241, Bradi2g05300,
Bradi2g06832, Bradi2g07750, Bradi2g07770, Bradi2g08290, Bradi2g09236, Bradi2g10510, Bradi2g10720, Bradi2g12412, Bradi2g12920, Bradi2g13360, Bradi2g13833, Bradi2g14750, Bradi2g14830, Bradi2g15930, Bradi2g16700, Bradi2g16891, Bradi2g16893, Bradi2g17040, Bradi2g17162, Bradi2g17591, Bradi2g17922, Bradi2g18250, Bradi2g19153, Bradi2g19350, Bradi2g19510,
Bradi2g20330, Bradi2g20687, Bradi2g21396, Bradi2g21420, Bradi2g21750, Bradi2g21890, Bradi2g22367, Bradi2g23178, Bradi2g25374, Bradi2g25687, Bradi2g26490, Bradi2g26680, Bradi2g28000, Bradi2g28430, Bradi2g28434, Bradi2g30470, Bradi2g31120, Bradi2g31280, Bradi2g31735, Bradi2g33136, Bradi2g33170, Bradi2g33690, Bradi2g34316, Bradi2g34407, Bradi2g34450,
Bradi2g34530, Bradi2g35625, Bradi2g37410, Bradi2g37460, Bradi2g37470, Bradi2g37552, Bradi2g38247, Bradi2g39430, Bradi2g39740, Bradi2g40790, Bradi2g41265, Bradi2g42990, Bradi2g43270, Bradi2g45086, Bradi2g45147, Bradi2g45260, Bradi2g45352, Bradi2g47510, Bradi2g47520, Bradi2g48418, Bradi2g48895, Bradi2g50420, Bradi2g51023, Bradi2g51030, Bradi2g51400,
Bradi2g51734, Bradi2g54555, Bradi2g55240, Bradi2g55380, Bradi2g55520, Bradi2g55667, Bradi2g55710, Bradi2g58152, Bradi2g58175, Bradi2g58450, Bradi2g59523, Bradi2g59967, Bradi2g60536, Bradi2g60904, Bradi2g60950, Bradi2g61292, Bradi2g61870, Bradi2g62572, Bradi3g00440, Bradi3g00721, Bradi3g00741, Bradi3g03747, Bradi3g04580, Bradi3g04810, Bradi3g04840,
Bradi3g05480, Bradi3g05811, Bradi3g06010, Bradi3g07432, Bradi3g07680, Bradi3g09680, Bradi3g09840, Bradi3g10437, Bradi3g10591, Bradi3g12843, Bradi3g13640, Bradi3g13780, Bradi3g14317, Bradi3g14510, Bradi3g14685, Bradi3g14790, Bradi3g15505, Bradi3g15791, Bradi3g16834, Bradi3g16850, Bradi3g17160, Bradi3g17570, Bradi3g18271, Bradi3g18335, Bradi3g18440,
Bradi3g19517, Bradi3g19920, Bradi3g21245, Bradi3g22000, Bradi3g22376, Bradi3g22850, Bradi3g25633, Bradi3g25649, Bradi3g27933, Bradi3g28003, Bradi3g28060, Bradi3g28070, Bradi3g28290, Bradi3g28990, Bradi3g31390, Bradi3g32265, Bradi3g32427, Bradi3g33413, Bradi3g34727, Bradi3g34840, Bradi3g35330, Bradi3g35820, Bradi3g37561, Bradi3g38897, Bradi3g39575,
Bradi3g39580, Bradi3g40470, Bradi3g40900, Bradi3g41500, Bradi3g41983, Bradi3g42790, Bradi3g43330, Bradi3g43415, Bradi3g43855, Bradi3g43930, Bradi3g44780, Bradi3g44790, Bradi3g45460, Bradi3g46960, Bradi3g48281, Bradi3g48441, Bradi3g49420, Bradi3g50457, Bradi3g50470, Bradi3g51757, Bradi3g52640, Bradi3g53940, Bradi3g54160, Bradi3g55540, Bradi3g55830,
Bradi3g57430, Bradi3g57700, Bradi3g60320, Bradi3g60430, Bradi4g00218, Bradi4g00800, Bradi4g01065, Bradi4g01140, Bradi4g01580, Bradi4g02110, Bradi4g02350, Bradi4g02665, Bradi4g02680, Bradi4g02920, Bradi4g03670, Bradi4g03750, Bradi4g04290, Bradi4g04900, Bradi4g05020, Bradi4g05530, Bradi4g06534, Bradi4g06665, Bradi4g06670, Bradi4g07950, Bradi4g08260,
Bradi4g08640, Bradi4g09646, Bradi4g12177, Bradi4g13201, Bradi4g13352, Bradi4g14975, Bradi4g16420, Bradi4g16460, Bradi4g17232, Bradi4g17304, Bradi4g17955, Bradi4g20295, Bradi4g20781, Bradi4g20840, Bradi4g21735, Bradi4g22730, Bradi4g23475, Bradi4g23830, Bradi4g24216, Bradi4g24470, Bradi4g24490, Bradi4g24501, Bradi4g25836, Bradi4g25946, Bradi4g26070,
Bradi4g28081, Bradi4g28640, Bradi4g29616, Bradi4g29680, Bradi4g30120, Bradi4g30297, Bradi4g31110, Bradi4g32941, Bradi4g32945, Bradi4g33275, Bradi4g33995, Bradi4g34207, Bradi4g34770, Bradi4g36990, Bradi4g37194, Bradi4g37480, Bradi4g37656, Bradi4g40560, Bradi4g40760, Bradi4g41560, Bradi4g43314, Bradi4g43743, Bradi4g44013, Bradi4g44732, Bradi4g45190,
Bradi5g00761, Bradi5g01457, Bradi5g01462, Bradi5g02367, Bradi5g02973, Bradi5g02996, Bradi5g03662, Bradi5g03740, Bradi5g03875, Bradi5g07080, Bradi5g07505, Bradi5g08273, Bradi5g08340, Bradi5g09910, Bradi5g09958, Bradi5g11020, Bradi5g12127, Bradi5g15402, Bradi5g15450, Bradi5g16845, Bradi5g17450, Bradi5g17657, Bradi5g19530, Bradi5g19550, Bradi5g19845,
Bradi5g20074, Bradi5g20718, Bradi5g21475, Bradi5g21700, Bradi5g23690, Bradi5g24070, Bradi5g24140, Bradi5g24268, Bradi5g26716

Regulon: Bradi5g26110 targets
